Heme O biosynthesis in Geoalkalibacter ferrihydriticus DSM 17813

Class: Porphyrin-containing compound metabolism. Proteins placed by automatic annotation (unreviewed entries).

Sub-pathway: heme O from protoheme
Step 1 of 1: heme o synthase (EC 2.5.1.141). Genes: ctaB (GFER_08095, A0A0C2DUU7)
  heme b + (2E,6E)-farnesyl diphosphate + H2O = Fe(II)-heme o + diphosphate [RHEA:28070]
